EMBL GEMs Bacillus niacini NBRC 15566: Cofactor and Prosthetic Group Biosynthesis
Organism: Bacillus niacini NBRC 15566
102 reactions and 110 genes.
The model file names no subsystems; reactions are grouped by the subsystem or pathway that their identifiers have in BiGG, VMH, KEGG or MetaCyc, so a group may be only a fragment of its pathway.

- Apoprotein + CoA => Acyl carrier protein + H+ + Adenosine 3',5'-bisphosphate in the cytosol. Acyl-carrier protein synthase (EC 2.7.8.7), encoded by WP_034673290.1.
- Chorismate + L-Glutamine => 4-amino-4-deoxychorismate + L-Glutamate in the cytosol. 4-amino-4-deoxychorismate synthase (EC 2.6.1.85), encoded by WP_034676625.1.
- 4-amino-4-deoxychorismate => 4-Aminobenzoate + H+ + Pyruvate in the cytosol. 4-aminobenzoate synthase (EC 4.1.3.38), encoded by WP_034676625.1 or WP_063251382.1.
- Glyceraldehyde 3-phosphate + H+ + Pyruvate => CO2 + 1-deoxy-D-xylulose 5-phosphate in the cytosol. 1-deoxy-D-xylulose 5-phosphate synthase (EC 2.2.1.7), encoded by WP_063251403.1.
- 1-deoxy-D-xylulose 5-phosphate + H+ + NADPH => 2-C-methyl-D-erythritol 4-phosphate + NADP+ in the cytosol. 1-deoxy-D-xylulose reductoisomerase (EC 1.1.1.267), encoded by dxr [WP_034677045_1].
- 2-C-methyl-D-erythritol 4-phosphate + CTP + H+ => 4-(cytidine 5'-diphospho)-2-C-methyl-D-erythritol + Diphosphate in the cytosol. 2-C-methyl-D-erythritol 4-phosphate cytidylyltransferase (EC 2.7.7.60), encoded by WP_052106394.1.
- 4-(cytidine 5'-diphospho)-2-C-methyl-D-erythritol + ATP => 2-phospho-4-(cytidine 5'-diphospho)-2-C-methyl-D-erythritol + ADP + H+ in the cytosol. 4-(cytidine 5'-diphospho)-2-C-methyl-D-erythritol kinase (EC 2.7.1.148), encoded by ispE [WP_063254891_1].
- 2-phospho-4-(cytidine 5'-diphospho)-2-C-methyl-D-erythritol => 2-C-methyl-D-erythritol 2,4-cyclodiphosphate + CMP in the cytosol. 2-C-methyl-D-erythritol 2,4-cyclodiphosphate synthase (EC 4.6.1.12), encoded by ispF [WP_034676014_1].
- 2-C-methyl-D-erythritol 2,4-cyclodiphosphate + NADH => 1-hydroxy-2-methyl-2-(E)-butenyl 4-diphosphate + H2O + NAD+ in the cytosol. 2C-methyl-D-erythritol 2,4 cyclodiphosphate dehydratase, encoded by WP_034675766.1 or WP_063255489.1.
- H+ + 1-hydroxy-2-methyl-2-(E)-butenyl 4-diphosphate + NADH => Dimethylallyl diphosphate + H2O + NAD+ in the cytosol. 1-hydroxy-2-methyl-2-(E)-butenyl 4-diphosphate reductase (dmpp) (EC 1.17.1.2), encoded by ACN6MT_RS12810 [WP_034675741_1] or WP_063251225.1.
- Dimethylallyl diphosphate + Isopentenyl diphosphate => Geranyl diphosphate + Diphosphate in the cytosol. Dimethylallyltranstransferase (EC 2.5.1.1), encoded by WP_063251251.1 or WP_063255389.1.
- Geranyl diphosphate + Isopentenyl diphosphate => Farnesyl diphosphate + Diphosphate in the cytosol. Geranyltranstransferase (EC 2.5.1.10), encoded by WP_063251251.1 or WP_063255389.1.
- Farnesyl diphosphate + 5 Isopentenyl diphosphate => All-trans-Octaprenyl diphosphate + 5 Diphosphate in the cytosol. Octaprenyl pyrophosphate synthase (EC 2.5.1.90), no gene assigned.
- 1,4-Dihydroxy-2-naphthoate + All-trans-Octaprenyl diphosphate => 2-Demethylmenaquinone 8 + CO2 + H+ + Diphosphate in the cytosol. 1,4-dihydroxy-2-naphthoate octaprenyltransferase, no gene assigned.
- 2-Demethylmenaquinone 8 + S-Adenosyl-L-methionine => S-Adenosyl-L-homocysteine + H+ + Menaquinone 8 in the cytosol. S-adenosylmethione:2-demethylmenaquinone methyltransferase, encoded by WP_034673460.1 or WP_034674584.1.
- Isopentenyl diphosphate <=> Dimethylallyl diphosphate in the cytosol. Isopentenyl-diphosphate D-isomerase (EC 5.3.3.2), encoded by WP_063251224.1.
- H+ + 1-hydroxy-2-methyl-2-(E)-butenyl 4-diphosphate + NADH => H2O + Isopentenyl diphosphate + NAD+ in the cytosol. 1-hydroxy-2-methyl-2-(E)-butenyl 4-diphosphate reductase (ipdp) (EC 1.17.1.2), encoded by ACN6MT_RS12810 [WP_034675741_1] or WP_063251225.1.
- ATP + L-Cysteine + 1-deoxy-D-xylulose 5-phosphate + L-Tyrosine => 4-Methyl-5-(2-phosphoethyl)-thiazole + L-Alanine + AMP + CO2 + H+ + H2O + Diphosphate + 4-Hydroxy-benzyl alcohol in the cytosol. Thiazole phosphate synthesis, encoded by WP_063252231.1 and WP_063254748.1.
- 2-Methyl-4-amino-5-hydroxymethylpyrimidine diphosphate + 4-Methyl-5-(2-phosphoethyl)-thiazole + H+ => Diphosphate + Thiamin monophosphate in the cytosol. Thiamine-phosphate diphosphorylase (EC 2.5.1.3), encoded by WP_082799673.1.
- ATP + Thiamin monophosphate => ADP + Thiamine diphosphate in the cytosol. Thiamine-phosphate kinase (EC 2.7.4.16), no gene assigned.
- H2O + Thiamine diphosphate => H+ + Phosphate + Thiamin monophosphate in the cytosol. Thiamin pyrophosphatase (EC 3.6.1.15), encoded by WP_082799669.1.
- 2 H2O + Thiamine diphosphate => H+ + 2 Phosphate + Thiamin in the cytosol. Acidphosphatase (EC 3.1.3.2), no gene assigned.
- L-Alanine + Pyridoxal 5'-phosphate => Pyridoxamine 5'-phosphate + Pyruvate in the cytosol. Alanine transaminase, no gene assigned.
- H2O + Pyridoxamine 5'-phosphate => Phosphate + Pyridoxamine in the cytosol. Hypothetical enyme (EC 3.1.3.74), encoded by WP_034674818.1.
- ATP + Pyridoxamine => ADP + H+ + Pyridoxamine 5'-phosphate in the cytosol. Pyridoxamine kinase (EC 2.7.1.35), no gene assigned.
- H2O + O2 + Pyridoxamine 5'-phosphate => Hydrogen peroxide + Ammonium + Pyridoxal 5'-phosphate in the cytosol. Pyridoxamine 5'-phosphate oxidase (EC 1.4.3.5), encoded by WP_082799390.1.
- ATP + Dihydropteroate + L-Glutamate => ADP + 7,8-Dihydrofolate + H+ + Phosphate in the cytosol. Dihydrofolate synthase (EC 6.3.2.17), encoded by WP_063252259.1.
- 7,8-Dihydrofolate + H+ + NADPH <=> NADP+ + 5,6,7,8-Tetrahydrofolate in the cytosol. Dihydrofolate reductase (EC 1.5.1.3), encoded by WP_034677112.1.
- ATP + L-Glutamate + TRNA (Glu) => AMP + L-Glutamyl-tRNA(Glu) + Diphosphate in the cytosol. Glutamyl-tRNA synthetase (EC 6.1.1.24), encoded by WP_034676016.1.
- L-Glutamyl-tRNA(Glu) + H+ + NADPH => L-Glutamate 1-semialdehyde + NADP+ + TRNA (Glu) in the cytosol. Glutamyl-tRNA reductase (EC 1.2.1.70), encoded by WP_034675634.1.
- L-Glutamate 1-semialdehyde <=> 5-Amino-4-oxopentanoate in the cytosol. Glutamate-1-semialdehyde aminotransferase (EC 5.4.3.8), encoded by WP_063252250.1 or WP_063254545.1.
- 2 5-Amino-4-oxopentanoate => H+ + 2 H2O + Porphobilinogen in the cytosol. Porphobilinogen synthase (EC 4.2.1.24), encoded by WP_063252249.1.
- H2O + 4 Porphobilinogen => Hydroxymethylbilane + 4 Ammonium in the cytosol. Hydroxymethylbilane synthase (EC 4.3.1.8), encoded by WP_034675629.1.
- Hydroxymethylbilane => H2O + Uroporphyrinogen III in the cytosol. Uroporphyrinogen-III synthase (EC 4.2.1.75), encoded by WP_063252247.1.
- 2 S-Adenosyl-L-methionine + Uroporphyrinogen III => 2 S-Adenosyl-L-homocysteine + Dihydrosirohydrochlorin + H+ in the cytosol. Uroporphyrinogen methyltransferase (EC 2.1.1.107), encoded by WP_063252247.1 or WP_063255428.1.
- Dihydrosirohydrochlorin + NAD+ => H+ + NADH + Sirohydrochlorin in the cytosol. Sirohydrochlorin dehydrogenase (NAD) (EC 1.3.1.76), encoded by WP_063255428.1 or WP_063255429.1.
- Fe2+ + Sirohydrochlorin => 3 H+ + Siroheme in the cytosol. Sirohydrochlorin ferrochelatase (EC 4.99.1.4), encoded by WP_063255428.1 or WP_063255429.1.
- 4 H+ + Uroporphyrinogen III => 4 CO2 + Coproporphyrinogen III in the cytosol. Uroporphyrinogen decarboxylase (uroporphyrinogen III) (EC 4.1.1.37), encoded by WP_063253201.1.
- Coproporphyrinogen III + 2 H+ + O2 => 2 CO2 + 2 H2O + Protoporphyrinogen IX in the cytosol. Coproporphyrinogen oxidase (O2 required) (EC 1.3.3.3), encoded by WP_063251351.1 or WP_063253227.1.
- 1.5 O2 + Protoporphyrinogen IX => 3 H2O + Protoporphyrin in the cytosol. Protoporphyrinogen oxidase (aerobic) (EC 1.3.3.4), encoded by WP_063253199.1 or WP_063254583.1.
- Fe2+ + Protoporphyrin => 2 H+ + Protoheme in the cytosol. Ferrochelatase (EC 4.99.1.1), no gene assigned.
- 2-Demethylmenaquinol 8 + S-Adenosyl-L-methionine => S-Adenosyl-L-homocysteine + H+ + Menaquinol 8 in the cytosol. S-adenosylmethione:2-demthylmenaquinole methyltransferase (menaquinone 8) (EC 2.1.1.163), encoded by WP_034673460.1 or WP_063253342.1 or WP_082799696.1.
- 5-Amino-6-(5'-phosphoribosylamino)uracil + H+ + NADPH => 5-Amino-6-(5'-phosphoribitylamino)uracil + NADP+ in the cytosol. 5-amino-6-(5-phosphoribosylamino)uracil reductase (EC 1.1.1.193), encoded by WP_063254289.1.
- 5-Amino-6-(5'-phosphoribitylamino)uracil + H2O => 4-(1-D-Ribitylamino)-5-aminouracil + Phosphate in the cytosol. Pyrimidine phosphatase (EC 3.1.3.-), no gene assigned.
- 4-(1-D-Ribitylamino)-5-aminouracil + 3,4-dihydroxy-2-butanone 4-phosphate => 6,7-Dimethyl-8-(1-D-ribityl)lumazine + 2 H2O + Phosphate in the cytosol. Riboflavin synthase (EC 2.5.1.78), encoded by ribH [WP_063255557_1] or (ribE [WP_063255555_1] and ribH [WP_063255557_1]).
- 2 6,7-Dimethyl-8-(1-D-ribityl)lumazine => 4-(1-D-Ribitylamino)-5-aminouracil + Riboflavin in the cytosol. Riboflavin synthase (EC 2.5.1.9), encoded by ribH [WP_063255557_1] or (ribE [WP_063255555_1] and ribH [WP_063255557_1]).
- ATP + Riboflavin => ADP + FMN + H+ in the cytosol. Riboflavin kinase (EC 2.7.1.26), encoded by WP_063254316.1.
- ATP + FMN + H+ => FAD + Diphosphate in the cytosol. FMN adenylyltransferase (EC 2.7.7.2), encoded by WP_063254316.1.
- FMN + H+ + NADH => Reduced FMN + NAD+ in the cytosol. FMN reductase (EC 1.5.1.42), encoded by ACN6MT_RS08670 [WP_063251947_1] or WP_063255197.1.
- FMN + H+ + NADPH => Reduced FMN + NADP+ in the cytosol. FMN reductase (EC 1.5.1.39), encoded by ACN6MT_RS08670 [WP_063251947_1].
- L-Aspartate + H+ => Beta-Alanine + CO2 in the cytosol. Aspartate 1-decarboxylase (EC 4.1.1.15), encoded by panD [WP_063251207_1].
- Beta-Alanine + ATP + (R)-Pantoate => AMP + H+ + (R)-Pantothenate + Diphosphate in the cytosol. Pantothenate synthase (EC 6.3.2.1), encoded by WP_063251208.1.
- ATP + (R)-Pantothenate => D-4'-Phosphopantothenate + ADP + H+ in the cytosol. Pantothenate kinase (EC 2.7.1.33), encoded by WP_034673899.1 or ACN6MT_RS03695 [WP_082799648_1].
- L-Aspartate + O2 => H+ + Hydrogen peroxide + Iminoaspartate in the cytosol. L-aspartate oxidase (EC 1.4.3.16), encoded by WP_034674949.1.
- Dihydroxyacetone phosphate + Iminoaspartate => 2 H2O + Phosphate + Quinolinate in the cytosol. Quinolinate synthase (EC 2.5.1.72), encoded by WP_034674944.1.
- 2 H+ + 5-Phospho-alpha-D-ribose 1-diphosphate + Quinolinate => CO2 + Nicotinate D-ribonucleotide + Diphosphate in the cytosol. Nicotinate-nucleotide diphosphorylase (carboxylating) (EC 2.4.2.19), encoded by WP_034674946.1.
- Dethiobiotin + 2 Sulfur <=> Biotin + Hydrogen sulfide in the cytosol. Biotin synthase (EC 2.8.1.6), no gene assigned.
- ATP + Cobinamide + H+ <=> Adenosyl cobinamide + Inorganic triphosphate in the cytosol. Cobinamide adenyltransferase (EC 2.5.1.17), encoded by WP_063255426.1.
- ATP + Cob(I)alamin + H+ <=> Adenosylcobalamin + Inorganic triphosphate in the cytosol. Cob(I)alamin adenosyltransferase (EC 2.5.1.17), encoded by WP_063255426.1.
- ATP + Cobinamide + H2O => Adenosyl cobinamide + Phosphate + Diphosphate in the cytosol. Cobinamide adenyltransferase, encoded by WP_063255426.1.
- ATP + Cob(I)alamin + H2O => Adenosylcobalamin + Phosphate + Diphosphate in the cytosol. Cob(I)alamin adenosyltransferase (EC 2.5.1.17), encoded by WP_063255426.1.
- Chorismate => 4-Hydroxybenzoate + Pyruvate in the cytosol. Chorismate pyruvate lyase (EC 4.1.3.40), encoded by WP_063253050.1.
- GTP + H2O => Cyclic pyranopterin monophosphate + Diphosphate in the cytosol. Cyclic pyranopterin monophosphate synthase (EC 4.1.99.18), no gene assigned.
- Cyclic pyranopterin monophosphate + Cu2+ + 2 MoaD Protein with thiocarboxylate => 5 H+ + 2 MoaD Protein with carboxylate + Molybdopterin in the cytosol. Molybdopterin synthase, encoded by ACN6MT_RS04900 [WP_063254746_1] and WP_063254747.1.
- ATP + H+ + MoaD Protein with carboxylate => MoaD Protein with bound AMP + Diphosphate in the cytosol. Molybdopterin synthase sulfurylase, encoded by ACN6MT_RS12355 [WP_063255356_1].
- IscS with bound sulfur + MoaD Protein with bound AMP + NADH => AMP + IscS sulfur acceptor protein + MoaD Protein with thiocarboxylate + NAD+ in the cytosol. MoaD sulfuration (nadh, assumed), encoded by WP_063251392.1 and WP_063254747.1.
- L-Cysteine + IscS sulfur acceptor protein => L-Alanine + IscS with bound sulfur in the cytosol. ISC Cysteine desulfuration, encoded by WP_063251392.1 or WP_063251704.1.
- ATP + H+ + Molybdopterin => Adenylated molybdopterin + Diphosphate in the cytosol. Molybdopterin adenylyltransferase (EC 2.7.7.75), encoded by WP_034676805.1.
- Molybdenum cofactor + Adenylated molybdopterin => AMP + Bis-molybdenum cofactor + Cu2+ in the cytosol. Bis-molybdenum cofactor synthase, encoded by WP_034674001.1.
- Bis-molybdenum cofactor + GTP + H+ => Bis-molybdopterin mono-guanine dinucleotide + Diphosphate in the cytosol. Bis-molybdopterin guanine dinucleotide synthase (single GDP), encoded by WP_063254737.1 or WP_063254743.1.
- Bis-molybdopterin mono-guanine dinucleotide + GTP + H+ => Bis-molybdopterin guanine dinucleotide + Diphosphate in the cytosol. Bis-molybdopterin guanine dinucleotide synthase, encoded by WP_063254737.1 or WP_063254743.1.
- 2 H+ + Molybdate + Adenylated molybdopterin => AMP + Cu2+ + H2O + Molybdenum cofactor in the cytosol. Molybdenum cofactor synthase, encoded by WP_034674001.1.
- D-Ribulose 5-phosphate => 3,4-dihydroxy-2-butanone 4-phosphate + Formate + H+ in the cytosol. 3,4-Dihydroxy-2-butanone-4-phosphate synthase (EC 4.1.99.12), encoded by WP_063254290.1 or WP_063254819.1 or WP_063255556.1.
- FAD + H+ + NADH => FADH2 + NAD+ in the cytosol. FAD reductase (EC 1.5.1.45), encoded by ACN6MT_RS23450 [WP_063254924_1].
- ATP + GDP => AMP + H+ + Guanosine 3',5'-bis(diphosphate) in the cytosol. GDP diphosphokinase (EC 2.7.6.5), encoded by WP_063255032.1.
- H2O + Guanosine 3',5'-bis(diphosphate) => GDP + Diphosphate in the cytosol. Guanosine-3',5'-bis(diphosphate) 3'-diphosphatase (EC 3.1.7.2), encoded by WP_063255032.1.
- GTP + H2O => 2-Amino-4-hydroxy-6-(erythro-1,2,3-trihydroxypropyl)dihydropteridine triphosphate + Formate + H+ in the cytosol. GTP cyclohydrolase I (EC 3.5.4.16), encoded by folE [WP_034676224_1] or WP_063252441.1 or WP_082799564.1 or WP_082799591.1.
- 2-Amino-4-hydroxy-6-(erythro-1,2,3-trihydroxypropyl)dihydropteridine triphosphate + H2O => Dihydroneopterin monophosphate + H+ + Diphosphate in the cytosol. Dihydroneopterin triphosphate pyrophosphatase (EC 3.6.1.67), encoded by ACN6MT_RS00220 [WP_034674358_1] or WP_034675845.1 or WP_052106349.1 or WP_063251242.1 or WP_063251957.1 or WP_063255262.1 or WP_082799558.1.
- Dihydroneopterin monophosphate + H2O => Dihydroneopterin + Phosphate in the cytosol. Dihydroneopterin monophosphate dephosphorylase (EC 3.6.1.-), encoded by WP_063251242.1 or WP_082799558.1.
- ATP + GTP => AMP + Guanosine 3'-diphosphate 5'-triphosphate + H+ in the cytosol. GTP diphosphokinase (EC 2.7.6.5), encoded by ACN6MT_RS12320 [WP_034672615_1] or yjbM [WP_034673971_1] or WP_063255032.1.
- Guanosine 3'-diphosphate 5'-triphosphate + H2O => GTP + Diphosphate in the cytosol. Guanosine 3'-diphosphate 5'-triphosphate 3'-diphosphatase (EC 3.1.7.2), encoded by WP_063255032.1.
- 4-Methyl-5-(2-hydroxyethyl)-thiazole + ATP => 4-Methyl-5-(2-phosphoethyl)-thiazole + ADP + H+ in the cytosol. Hydroxyethylthiazole kinase (EC 2.7.1.50), encoded by WP_034677093.1.
- 4-Amino-5-hydroxymethyl-2-methylpyrimidine + ATP => 4-Amino-2-methyl-5-phosphomethylpyrimidine + ADP + H+ in the cytosol. Hydroxymethylpyrimidine kinase (ATP) (EC 2.7.1.49), encoded by WP_034677091.1 or WP_063254736.1.
- 4-Amino-2-methyl-5-phosphomethylpyrimidine + ATP => 2-Methyl-4-amino-5-hydroxymethylpyrimidine diphosphate + ADP in the cytosol. Phosphomethylpyrimidine kinase (EC 2.7.4.7), encoded by WP_034677091.1 or WP_063254736.1.
- 2-Methyl-4-amino-5-hydroxymethylpyrimidine diphosphate + H2O => 4-Amino-2-methyl-5-phosphomethylpyrimidine + H+ + Phosphate in the cytosol. 2-Methyl-4-amino-5-hydroxymethylpyrimidine diphosphatase, encoded by WP_063254476.1 or WP_082799669.1.
- Chorismate <=> Isochorismate in the cytosol. Isochorismate synthase (EC 5.4.4.2), encoded by WP_034673537.1.
- 3-Methyl-2-oxobutanoate + H2O + 5,10-Methylenetetrahydrofolate => 2-Dehydropantoate + 5,6,7,8-Tetrahydrofolate in the cytosol. 3-methyl-2-oxobutanoate hydroxymethyltransferase (EC 2.1.2.11), encoded by panB [WP_063251209_1].
- 2-Dehydropantoate + H+ + NADPH => NADP+ + (R)-Pantoate in the cytosol. 2-dehydropantoate 2-reductase (EC 1.1.1.169), encoded by WP_063251588.1 or WP_063251852.1 or WP_063253877.1 or WP_063254925.1.
- H2O + NAD+ => AMP + 2 H+ + NMN in the cytosol. NAD diphosphatase (EC 3.6.1.9), encoded by WP_063252459.1 or WP_063254681.1.
- ATP + H+ + NMN => NAD+ + Diphosphate in the cytosol. Nicotinamide-nucleotide adenylyltransferase (EC 2.7.7.18), encoded by ACN6MT_RS12570 [WP_063251364_1] or WP_063252503.1.
- ATP + NAD+ => ADP + H+ + NADP+ in the cytosol. NAD kinase (EC 2.7.1.23), encoded by ACN6MT_RS26360 [WP_063251436_1].
- ATP + Deamino-NAD+ + Ammonium => AMP + H+ + NAD+ + Diphosphate in the cytosol. NAD synthase (nh3) (EC 6.3.1.5), encoded by WP_034673933.1.
- H2O + Nicotinamide => Nicotinate + Ammonium in the cytosol. Nicotinamidase (EC 3.5.1.19), encoded by ACN6MT_RS16670 [WP_063251710_1] or WP_063253696.1 or WP_063254657.1.
- N-((R)-4-Phosphopantothenoyl)-L-cysteine + H+ => CO2 + Pantetheine 4'-phosphate in the cytosol. Phosphopantothenoylcysteine decarboxylase (EC 4.1.1.36), encoded by WP_063251627.1.
- ATP + H+ + Pantetheine 4'-phosphate => Dephospho-CoA + Diphosphate in the cytosol. Pantetheine-phosphate adenylyltransferase (EC 2.7.7.3), encoded by WP_063251578.1.
- ATP + Dephospho-CoA => ADP + CoA + H+ in the cytosol. Dephospho-CoA kinase (EC 2.7.1.24), encoded by WP_034676861.1.
- ATP + N Ribosylnicotinamide C11H15N2O5 => ADP + H+ + NMN in the cytosol. Ribosylnicotinamide kinase (EC 2.7.1.22), encoded by WP_063252476.1 or WP_063252503.1.
- 2-Succinyl-6-hydroxy-2,4-cyclohexadiene-1-carboxylate => H2O + O-Succinylbenzoate in the cytosol. O-succinylbenzoate-CoA synthase (EC 4.2.1.113), encoded by WP_063252686.1.
- ATP + CoA + O-Succinylbenzoate => AMP + Diphosphate + O-Succinylbenzoyl-CoA in the cytosol. O-succinylbenzoate-CoA ligase (EC 6.2.1.26), encoded by WP_034673525.1.
- O-Succinylbenzoyl-CoA => CoA + 1,4-Dihydroxy-2-naphthoate in the cytosol. Naphthoate synthase (EC 4.1.3.36), encoded by WP_034673527.1.
- 2 [4Fe-4S] iron-sulfur cluster + 2 H+ + Hydrogen peroxide => 2 [3Fe-4S] damaged iron-sulfur cluster + 2 Fe3+ + 2 H2O in the cytosol. Iron-sulfur cluster damage (peroxide, spontaneous), spontaneous (no gene).
- [3Fe-4S] damaged iron-sulfur cluster + Fe2+ => [4Fe-4S] iron-sulfur cluster in the cytosol. Iron-sulfur cluster repair, encoded by WP_034674016.1.